Phosphatidylethanolamine biosynthesis in Eolophus roseicapilla

Class: Phospholipid metabolism. Proteins placed by automatic annotation (unreviewed entries).

Other members. Genes: Pisd (EOLROS_R07641, A0A851X9D0), Pcyt2 (EOLROS_R03326, A0A851Y6B6)
